Gut microbiome atlas model msp_0912: Terpenoid backbone biosynthesis
Organism: unclassified Clostridiales 5 (metagenomic species pangenome msp_0912)
16 reactions.
The model file names no subsystems; reactions are grouped by the subsystem or pathway that their identifiers have in BiGG, VMH, KEGG or MetaCyc, so a group may be only a fragment of its pathway.

1. (R)-Mevalonate:NAD+ oxidoreductase (CoA-acetylating), EC 1.1.1.88
   2 NAD + CoA + Mevalonic acid ⇌ 2 NADH + 2 H+ + HMG-CoA  (cytosol)

2. ATP:(R)-5-phosphomevalonate phosphotransferase, EC 2.7.4.2
   ATP + 5-phosphomevalonate ⇌ ADP + 5-diphosphomevalonate  (cytosol)

3. ATP:(R)-5-diphosphomevalonate carboxy-lyase (dehydrating), EC 4.1.1.33
   ATP + 5-diphosphomevalonate → ADP + Phosphate + CO2 + Isopentenyldiphosphate  (cytosol)

4. Isopentenyl-diphosphate delta3-delta2-isomerase, EC 5.3.3.2
   Isopentenyldiphosphate ⇌ DMAPP  (cytosol)

5. Dimethylallyl-diphosphate:isopentenyl-diphosphate, EC 2.5.1.1, 2.5.1.10, 2.5.1.29
   Isopentenyldiphosphate + DMAPP → PPi + Geranyldiphosphate  (cytosol)

6. Geranyl-diphosphate:isopentenyl-diphosphate geranyltrans-transferase, EC 2.5.1.1, 2.5.1.10, 2.5.1.29
   Isopentenyldiphosphate + Geranyldiphosphate → PPi + Farnesyldiphosphate  (cytosol)

7. trans,trans-Farnesyl-diphosphate:isopentenyl-diphosphate, EC 2.5.1.29
   Isopentenyldiphosphate + Farnesyldiphosphate → PPi + Geranylgeranyl diphosphate  (cytosol)

8. Hexaprenyl-pyrophosphate-synthase, EC 2.5.1.83
   3 Isopentenyldiphosphate + Farnesyldiphosphate → 3 PPi + all-trans-Hexaprenyl diphosphate  (cytosol)

9. di-trans,poly-cis-Decaprenyl-diphosphate:isopentenyl-diphosphate, EC 2.5.1.31
   7 Isopentenyldiphosphate + trans,trans,cis-Geranylgeranyl diphosphate → 7 PPi + Bactoprenyl diphosphate  (cytosol)

10. CTP: 2-C-Methyl-D-erythritol 4-phosphate cytidylyltransferase, EC 2.7.7.60
   CTP + 2-C-methyl-D-erythritol4-phosphate ⇌ PPi + 4--cytidine5-diphospho-2-C-methyl-D-erythritol  (cytosol)

11. ATP: 4-(Cytidine 5'-diphospho)-2-C-methyl-D-erythritol, EC 2.7.1.148
   ATP + 4--cytidine5-diphospho-2-C-methyl-D-erythritol ⇌ ADP + 2-phospho-4--cytidine5-diphospho-2-C-methyl-D-erythritol  (cytosol)

12. 2-Phospho-4-(cytidine 5'-diphospho)-2-C-methyl-D-erythritol, EC 4.6.1.12
   CMP + 2-C-methyl-D-erythritol2-4-cyclodiphosphate → 2-phospho-4--cytidine5-diphospho-2-C-methyl-D-erythritol  (cytosol)

13. 1-Deoxy-D-xylulose-5-phosphate isomeroreductase, EC 1.1.1.267
   NADP + 2-C-methyl-D-erythritol4-phosphate ⇌ NADPH + H+ + 1-deoxy-D-xylulose5-phosphate  (cytosol)

14. (E)-4-hydroxy-3-methylbut-2-en-1-yl-diphosphate:oxidized ferredoxinoxidoreductase (hydrating), EC 1.17.7.1
   2-C-methyl-D-erythritol2-4-cyclodiphosphate + 2 Reducedferredoxin ⇌ H2O + 1-Hydroxy-2-methyl-2-butenyl 4-diphosphate + 2 Oxidizedferredoxin  (cytosol)

15. isopentenyl-diphosphate:NAD(P)+ oxidoreductase, EC 1.17.1.2
   NADPH + H+ + 1-Hydroxy-2-methyl-2-butenyl 4-diphosphate → H2O + NADP + Isopentenyldiphosphate  (cytosol)

16. 1-hydroxy-2-methyl-2-(E)-butenyl 4-diphosphate reductase (dmpp), EC 1.17.1.2
   NADH + H+ + 1-Hydroxy-2-methyl-2-butenyl 4-diphosphate → H2O + NAD + DMAPP  (cytosol)